Phosphatidylethanolamine biosynthesis in Thermosinus carboxydivorans Nor1

Class: Phospholipid metabolism. Proteins placed by automatic annotation (unreviewed entries).

Sub-pathway: phosphatidylethanolamine from CDP-diacylglycerol
Step 2 of 2: phosphatidylserine decarboxylase (EC 4.1.1.65). Genes: psd (TcarDRAFT_0258, A1HTS2)
  a 1,2-diacyl-sn-glycero-3-phospho-L-serine + H(+) = a 1,2-diacyl-sn-glycero-3-phosphoethanolamine + CO2 [RHEA:20828]
